[NiFe] hydrogenase maturation in Thermococcus gammatolerans EJ3

Class: Protein modification. Proteins placed by automatic annotation (unreviewed entries).

Member. Genes: hypF (TGAM_0255, C5A3E5)
  C-terminal L-cysteinyl-[HypE protein] + carbamoyl phosphate + ATP + H2O = C-terminal S-carboxamide-L-cysteinyl-[HypE protein] + AMP + phosphate + diphosphate + H(+) [RHEA:55636]
